Organism: Oceanisphaera arctica. Proteins placed by automatic annotation (unreviewed entries).

Sub-pathway: iminoaspartate from L-aspartate (oxidase route)
Step 1 of 1: L-aspartate oxidase (EC 1.4.3.16). Genes: UN63_05070 (A0A2P5TP37)
  L-aspartate + O2 = iminosuccinate + H2O2 [RHEA:25876]

Sub-pathway: nicotinate D-ribonucleotide from nicotinate
Step 1 of 1: nicotinate phosphoribosyltransferase (EC 6.3.4.21). Genes: pncB (UN63_14990, A0A2P5TIT9)
  5-phospho-alpha-D-ribose 1-diphosphate + nicotinate + ATP + H2O = nicotinate beta-D-ribonucleotide + ADP + phosphate + diphosphate [RHEA:36163]

Sub-pathway: quinolinate from iminoaspartate
Step 1 of 1: quinolinate synthase (EC 2.5.1.72). Genes: nadA (UN63_09865, A0A2P5TLN8)
  iminosuccinate + dihydroxyacetone phosphate = quinolinate + phosphate + 2 H2O + H(+) [RHEA:25888]

Sub-pathway: nicotinate D-ribonucleotide from quinolinate
Step 1 of 1: nicotinate-nucleotide diphosphorylase (carboxylating) (EC 2.4.2.19). Genes: UN63_05925 (A0A2P5TNI7)
  nicotinate beta-D-ribonucleotide + CO2 + diphosphate = quinolinate + 5-phospho-alpha-D-ribose 1-diphosphate + 2 H(+) [RHEA:12733]

Sub-pathway: deamido-NAD(+) from nicotinate D-ribonucleotide
Step 1 of 1: nicotinate-nucleotide adenylyltransferase (EC 2.7.7.18). Genes: nadD (UN63_10350, A0A2P5TLG3)
  nicotinate beta-D-ribonucleotide + ATP + H(+) = deamido-NAD(+) + diphosphate [RHEA:22860]

Sub-pathway: NAD(+) from deamido-NAD(+) (L-Gln route)
Step 1 of 1: NAD(+) synthase (glutamine-hydrolyzing) (EC 6.3.5.1). Genes: nadE (UN63_04855, A0A2P5TNZ4)
  deamido-NAD(+) + L-glutamine + ATP + H2O = L-glutamate + AMP + diphosphate + NAD(+) + H(+) [RHEA:24384]

Pathway: NAD(+) biosynthesis (cofactor biosynthesis) in Oceanisphaera arctica.
